Carbohydrate metabolism > nucleotide sugar biosynthesis > UDP-N-acetylglucosamine biosynthesis > de novo biosynthesis > glutamine:fructose-6-phosphate amidotransferase
Cucumis sativus, MapMan bin assignment (MapMan store resource 536)

Identifier: 3.13.9.1.1
Parent bin: Carbohydrate metabolism > nucleotide sugar biosynthesis > UDP-N-acetylglucosamine biosynthesis > de novo biosynthesis

Genes assigned to this bin (1):
- csav3_2g010560
